FAD biosynthesis in Bartonella ancashensis

Class: Cofactor biosynthesis. Proteins placed by automatic annotation (unreviewed entries).

Sub-pathway: FAD from FMN
Step 1 of 1: FAD synthase (EC 2.7.7.2); riboflavin kinase (EC 2.7.1.26). Genes: PU02_0174 (A0A0M4L781)
  FMN + ATP + H(+) = FAD + diphosphate [RHEA:17237]
  riboflavin + ATP = FMN + ADP + H(+) [RHEA:14357]
